Organism: Homo sapiens

Predicted complexes listed under this subunit:
- [this subunit], SH2D2A [hu.MAP3]

Subunit: CLCN2